Tyrosine metabolism - Thiomicrospira microaerophila
KEGG pathway tmh00350
Organism: Thiomicrospira microaerophila (Prokaryotes > Bacteria > other Gammaproteobacteria > Thiomicrospira)
Derived from the reference map by orthology, which does not show that the pathway is active here.
Class: Metabolism > Amino acid metabolism

[Reactions]
* L-Tyrosine <=> 3-(4-Hydroxyphenyl)pyruvate. L-Tyrosine + 2-Oxoglutarate <=> 3-(4-Hydroxyphenyl)pyruvate + L-Glutamate (R00734, EC 2.6.1.1, 2.6.1.9). Catalysed by aspartate aminotransferase: JX580_02165; histidinol-phosphate aminotransferase: JX580_03320, JX580_04265.
* Succinate semialdehyde => Succinate. Succinate semialdehyde + NAD+ + H2O <=> Succinate + NADH + H+ (R00713, EC 1.2.1.16). Catalysed by succinate-semialdehyde dehydrogenase / glutarate-semialdehyde dehydrogenase: JX580_08920.
* Succinate semialdehyde => Succinate. Succinate semialdehyde + NADP+ + H2O <=> Succinate + NADPH + H+ (R00714, EC 1.2.1.16, 1.2.1.79). Catalysed by succinate-semialdehyde dehydrogenase / glutarate-semialdehyde dehydrogenase: JX580_08920.
